UDP-β-L-arabinose biosynthesis I (from UDP-α-D-xylose)

Organism: Eucalyptus grandis
Source: EgrandisCyc enzyme list, placed on PMN pathways by enzyme name (computationally predicted pathway/genome database)

Steps:
1. UDP-α-D-xylose <=> UDP-β-L-arabinopyranose (EC 5.1.3.5; UDP-ARABINOSE-4-EPIMERASE-RXN)
   enzyme: UDP-xylose 4-epimerase, encoded by Eucgr.K01337, Eucgr.D01906, Eucgr.D01025

Genes (3): Eucgr.K01337, Eucgr.D01906, Eucgr.D01025

Identifier: PWY-63
Synonyms: UDP-L-arabinose biosynthesis (de novo synthesis); UDP-L-arabinose biosynthesis I (from UDP-xylose)
Pathway class: UDP-sugar Biosynthesis
Part of: UDP-sugars interconversion
Linked pathways: UDP-α-D-xylose -> UDP-α-D-xylose biosynthesis
Evidence in the reference record: computational

Summary (from the reference record of this pathway):
General Information: L-Arabinose, the 4-epimer of D-xylose, is a monosaccharide found primarily in plants. It is mainly present in cell wall polymers such as pectic (rhamnogalacturonan I, rhamnogalacturonan II) and hemicellulosic (xylan, xyloglucan) components, as well as in the glycosyl-moieties of proteins such as arabinogalactan proteins and extensions [PMID 10517829, 10640355]. Although little is known of the incorporation of arabinose into these polymers or the contribution of the arabinosyl-substituents to the functions of the wall polymers, it has been demonstrated that arabinose-containing polymers are derived from UDP-L-arabinose, the activated sugar used by arabinosyltransferases. The formation of UDP-L-arabinose occurs via two routes: a) the de novo synthesis route (this pathway) involves the epimerisation of UDP-D-xylose by a UDP-D-xylose 4-epimerase, and b) a salvage pathway leading to the formation of UDP-L-arabinose from free arabinose (UDP-β-L-arabinose biosynthesis II (from β-L-arabinose)). Key Notes on the Enzymes: Few UDP-D-xylose 4-epimerases have been described in the literature although this enzymatic activity has been described for several plants [PMID 192218, 192219, 13821949, 5483919]. One has been purified from wheat germ extract. When the enzymatic activity of this enzyme was tested, the reversible conversion of UDP-L-arabinose (UDP-L-Ara) to UDP-D-xylose (UDP-D-Xyl) was achieved with an equilibrium constant of 1.25 [PMID 5483919]. More recently, the Arabidopsis thaliana MUR4 mutant was described which was shown to be affected in its ability to epimerize UDP-D-Xyl to UDP-L-Ara [PMID 10517829, 12566589]. Although the MUR4 protein was expressed in transgenic yeast cells and shown to possess UDP-D-xylose 4-epimerase activity, the corresponding enzyme has not yet been fully purified. Important Note: In cell wall the majority of arabinose is in a furanose, not pyranose, configuration.
